Glycine and Serine Metabolism in Myxococcus xanthus DK 1622
Subsystem of EMBL GEMs Myxococcus xanthus DK 1622, a genome-scale metabolic model of Myxococcus xanthus DK 1622. It holds 9 reactions and 14 genes.
The model file names no subsystems; reactions are grouped by the subsystem or pathway that their identifiers have in BiGG, VMH, KEGG or MetaCyc, so a group may be only a fragment of its pathway.

reaction | equation | compartment | EC | gene rule | PMID
AGTi: Alanine glyoxylate aminotransferase  irreversible | L-Alanine + Glyoxylate <-> Glycine + Pyruvate | cytosol | 2.6.1.44 | MXAN_RS01255 | -
GHMT2r: Glycine hydroxymethyltransferase, reversible | L-Serine + 5,6,7,8-Tetrahydrofolate <-> Glycine + H2O + 5,10-Methylenetetrahydrofolate | cytosol | 2.1.2.1 | glyA or MXAN_RS22290 | -
GLYAT: Glycine C-acetyltransferase | Acetyl-CoA + Glycine <-> L-2-Amino-3-oxobutanoate + CoA | cytosol | 2.3.1.37 | MXAN_RS04035 or MXAN_RS12430 | -
DSERDHr: D-serine dehydrogenase | NADP+ + D-Serine <-> 2-Aminomalonate semialdehyde + H+ + NADPH | cytosol | - | ydfG | -
LSERDHr: L-serine dehydrogenase | NADP+ + L-Serine <-> 2-Aminomalonate semialdehyde + H+ + NADPH | cytosol | 1.1.1.276 | MXAN_RS09585 or ydfG | -
PGCD: Phosphoglycerate dehydrogenase | 3-Phospho-D-glycerate + NAD+ -> 3-Phosphohydroxypyruvate + H+ + NADH | cytosol | 1.1.1.95 | serA | -
PSERT: Phosphoserine transaminase | 3-Phosphohydroxypyruvate + L-Glutamate -> 2-Oxoglutarate + O-Phospho-L-serine | cytosol | 2.6.1.52 | serC | -
PSP_L: Phosphoserine phosphatase (L-serine) | H2O + O-Phospho-L-serine -> Phosphate + L-Serine | cytosol | 3.1.3.3 | serB or MXAN_RS07430 | -
SERD_L: L-serine deaminase | L-Serine -> Ammonium + Pyruvate | cytosol | 4.3.1.19 | ilvA or WP_011556110.1 or MXAN_RS29995 | -

Genes: MXAN_RS01255, ydfG, glyA, MXAN_RS22290, MXAN_RS04035, MXAN_RS12430, MXAN_RS09585, serA, serC, serB, MXAN_RS07430, ilvA, WP_011556110.1, MXAN_RS29995